Steroid degradation in Marinomonas sp. (strain MWYL1)
Subsystem of Path2Models BMID000000141885, a genome-scale metabolic model of Marinomonas sp. (strain MWYL1). It holds 10 reactions and 3 genes.
The model assigns no subsystems; reactions are grouped by the KEGG pathway of their KEGG reaction, so a group may be only a fragment of its pathway. Arrows are two-way because the pipeline did not curate directions.

1. 3-Oxo-5alpha-steroid:(acceptor) delta4-oxidoreductase, EC 1.3.99.5
   5alpha-androstane-3,17-dione + an oxidized electron acceptor ⇌ androstenedione + AH2  (intracellular)

2. androstenedione:acceptor Delta1-oxidoreductase, EC 1.3.99.4
   androstenedione + an oxidized electron acceptor ⇌ AH2 + androsta-1,4-diene-3,17-dione  (intracellular)

3. androsta-1,4-diene-3,17-dione,NADH:oxygen oxidoreductase (9alpha-hydroxylating), EC 1.14.13.142
   H2O + 9alpha-hydroxyandrosta-1,4-diene-3,17-dione + NAD(+) ⇌ H(+) + NADH(2-) + androsta-1,4-diene-3,17-dione + dioxygen  (intracellular)
   Genes: MetaCyc_GHKD_3153_MONOMER

4. dehydroepiandrosterone:NAD+ oxidoreductase, EC 1.1.1.145, 1.1.1.51
   H(+) + NADH(2-) + 5-androstene-3,17-dione ⇌ dehydroepiandrosterone + NAD(+)  (intracellular)
   Genes: MetaCyc_GHKD_2597_MONOMER

5. cholest-4-en-3-one,NADH:oxygen oxidoreductase (26-hydroxylating), EC 1.14.13.141
   H2O + 3-oxocholest-4-en-26-ol + NAD(+) ⇌ H(+) + NADH(2-) + dioxygen + cholest-4-en-3-one  (intracellular)

6. 3,4-Dihydroxy-9,10-secoandrosta-1,3,5(10)-triene-9,17-dione:oxygen 4,5-oxidoreductase (decyclizing), EC 1.13.11.25
   H(+) + 3-Hydroxy-5,9,17-trioxo-4,5:9,10-disecoandrosta-1(10),2-dien-4-oate ⇌ 3,4-dihydroxy-9,10-secoandrosta-1,3,5(10)-triene-9,17-dione + dioxygen  (intracellular)

7. 3-hydroxy-9,10-secoandrosta-1,3,5(10)-triene-9,17-dione,FMNH2:oxygen oxidoreductase, EC 1.14.14.12
   H(+) + H2O + 3,4-dihydroxy-9,10-secoandrosta-1,3,5(10)-triene-9,17-dione + flavin mononucleotide ⇌ FMNH2 + dioxygen + 3-hydroxy-9,10-secoandrosta-1,3,5(10)-triene-9,17-dione  (intracellular)
   Genes: MetaCyc_GHKD_3250_MONOMER

8. R09885
   3-hydroxy-9,10-secoandrosta-1,3,5(10)-triene-9,17-dione ⇌ 9alpha-hydroxyandrosta-1,4-diene-3,17-dione  (intracellular)

9. Testosterone:NADP+ 17-oxidoreductase, EC 1.1.1.239, 1.1.1.51, 1.1.1.62, 1.1.1.63, 1.1.1.64
   H(+) + androstenedione + NADPH ⇌ testosterone + NADP(+)  (intracellular)
   Genes: MetaCyc_GHKD_2597_MONOMER

10. 4,5:9,10-diseco-3-hydroxy-5,9,17-trioxoandrosta-1(10),2-diene-4-oate hydrolase ( (2Z,4Z)-2-hydroxyhexa-2,4-dienoate-forming), EC 3.7.1.17
   H2O + 3-Hydroxy-5,9,17-trioxo-4,5:9,10-disecoandrosta-1(10),2-dien-4-oate ⇌ H(+) + 2-Hydroxy-cis-hex-2,4-dienoate + 9,17-dioxo-1,2,3,4,10,19-hexanorandrostan-5-oate  (intracellular)